# Hepatocellular carcinoma - Dipodomys ordii (Ord's kangaroo rat)
KEGG pathway dord05225
Organism: Dipodomys ordii (Ord's kangaroo rat) (Eukaryotes > Animals > Mammals > Rodents)
Derived from the reference map by orthology, which does not show that the pathway is active here.
Class: Human Diseases > Cancer: specific types

## Interactions and regulation (reference wiring, genes placed by orthology)
* Key: -> activation, -| inhibition, => induced expression, =| repressed expression, --- binding, -+- dissociation, ..> indirect effect, -/- lost interaction, ... state change.
* Tgfa -> Egfr
* Egfr -> Shc1 group (Shc1, Shc2, Shc3, Shc4); Pik3cd group (Pik3cd, Pik3cb, Pik3ca, Pik3r1, Pik3r3, 106000559 [PIK3CA_B_D])
* Egfr -> Plcg1/Plcg2 (indirect effect)
* Shc1 group -> Grb2
* Grb2 -> Sos2/Sos1
* Sos2/Sos1 -> Hras/Kras/Nras
* Hras/Kras/Nras -> Araf/Braf/Raf1
* Araf/Braf/Raf1 -> Map2k1/Map2k2 (phosphorylation)
* Map2k1/Map2k2 -> Mapk3/Mapk1 (phosphorylation)
* Plcg1/Plcg2 -> D-myo-Inositol 1,4,5-trisphosphate; Diacylglycerol
* Diacylglycerol -> Prkca/Prkcb/Prkcg
* Prkca/Prkcb/Prkcg -> Elk1
* Pik3cd group -> Phosphatidylinositol-3,4,5-trisphosphate
* Phosphatidylinositol-3,4,5-trisphosphate -> Akt1/Akt3/Akt2
* Akt1/Akt3/Akt2 -> Mtor (indirect effect)
* Akt1/Akt3/Akt2 -| Bad
* Bad -| Bcl2l1
* Mtor -> Rps6kb1/Rps6kb2/106001479 [RPS6KB]
* Calcium cation -> Prkca/Prkcb/Prkcg
* Rb1 -/- E2f1/E2f2/E2f3
* Igf2 -> Igf1r
* Igf1r -> Shc1 group; Pik3cd group
* Tert -> DNA
* Pten -/- Phosphatidylinositol-3,4,5-trisphosphate
* Tp53 -/- Cdkn1a; Gadd45a/Gadd45b/Gadd45g; Bax; Bak1; Ddb2; Polk
* 105988993 [CDKN2A] -/- the complex of Cdk4/Cdk6 + Ccnd1
* the complex of Cdk4/Cdk6 + Ccnd1 phosphorylates Rb1
* Rb1 -+- E2f1/E2f2/E2f3
* Tgfb1/Tgfb2/Tgfb3 -> the complex of Tgfbr1 + Tgfbr2
* the complex of Tgfbr1 + Tgfbr2 -/- Smad2/Smad3
* Smad2/Smad3 --- Smad4
* Tcf7 group (Tcf7, Tcf7l1, Tcf7l2, Lef1) => Myc; Ccnd1
* Wnt1 group (Wnt1, Wnt2, Wnt2b, Wnt3a, Wnt3, Wnt4, Wnt5a, Wnt6, Wnt7a, Wnt7b, Wnt9a, Wnt9b, Wnt10b, Wnt10a, Wnt11, Wnt16) -> the complex of Lrp5/Lrp6 + Fzd7 group (Fzd7, Fzd1, Fzd2, Fzd3, Fzd4, Fzd8, Fzd5, Fzd6, Fzd10, Fzd9)
* Fzd7 group -> Dvl2/Dvl1/Dvl3
* Dvl2/Dvl1/Dvl3 --- Frat1/Frat2
* Dvl2/Dvl1/Dvl3 -| Gsk3b
* Superoxide -| Keap1
* Keap1 -| Nfe2l2
* Acrolein -| Keap1
* Hydroperoxyl radical -| Keap1
* 4-Hydroxynonenal -| Keap1
* the complex of Axin1/Axin2 + Apc/Apc2 + Gsk3b -| Csnk1a1/105997857 [CSNK1A] (phosphorylation)
* Hydrogen peroxide -| Keap1
* Nitric oxide -| Keap1
* Hydroxyl radical -| Keap1
* Nfe2l2 => Hmox1; Nqo1; Gsto2 group (Gsto2, Gsto1, Gsta4, Mgst3, Mgst1, Mgst2, Gstm3, 105984148 [GST], 105984357 [GST], 105984364 [GST], 105987713 [GST], 105987814 [GST], 105987815 [GST], 105997418 [GST], 105997419 [GST], 105997436 [GST], 105997437 [GST], 105997438 [GST], 105997439 [GST], 105997442 [GST], 105997443 [GST], 105989131 [GSTP], 105989276 [GSTP]); Txnrd1/Txnrd2/Txnrd3
* Hgf -> Met
* Met -> Grb2; Gab1
* Gab1 -> Pik3cd group
* Akt1/Akt3/Akt2 -| Bad (phosphorylation)
* the complex of Arid1b/Arid1a + Actb/Actg1 + Phf10/Dpf3/Dpf1 + Actl6a/Actl6b + Smarcd1/Smarcd3/Smarcd2 + Smarce1 --- the complex of Smarcb1 + Smarcc2/Smarcc1 + Smarca2/Smarca4
* the complex of Smarcb1 + Smarcc2/Smarcc1 + Smarca2/Smarca4 --- the complex of Arid2 + Pbrm1 + Smarce1 + Brd7 + Actb/Actg1 + Actl6a/Actl6b + Smarcd1/Smarcd3/Smarcd2 + Phf10/Dpf3/Dpf1

## Genes
* Wnt2 (105988348): wingless-type MMTV integration site family, member 2 [K00182]
* Wnt2b (105991918): wingless-type MMTV integration site family, member 2 [K00182]
* Wnt3a (105985164): protein Wnt-3a [K00312]
* Wnt3 (105998530): proto-oncogene Wnt-3 [K00312]
* Nqo1 (105983090): NAD(P)H dehydrogenase [quinone] 1 [K00355; EC 1.6.5.2]
* Wnt4 (105998559): wingless-type MMTV integration site family, member 4 [K00408]
* Wnt5a (105996612): wingless-type MMTV integration site family, member 5 [K00444]
* Wnt6 (106003030): wingless-type MMTV integration site family, member 6 [K00445]
* Hmox1 (105992110): heme oxygenase 1 [K00510; EC 1.14.14.18]
* Wnt7a (105981319): wingless-type MMTV integration site family, member 7 [K00572]
* Wnt7b (105992736): wingless-type MMTV integration site family, member 7 [K00572]
* 105984148: glutathione S-transferase theta-4 [K00799; EC 2.5.1.18]
* 105984357: glutathione S-transferase theta-1-like [K00799; EC 2.5.1.18]
* 105984364: glutathione S-transferase theta-1-like isoform X1 [K00799; EC 2.5.1.18]
* Gsto2 (105986657): glutathione S-transferase omega-2 [K00799; EC 2.5.1.18]
* Gsto1 (105986770): glutathione S-transferase omega-1 [K00799; EC 2.5.1.18]
* Gsta4 (105987712): glutathione S-transferase A4 [K00799; EC 2.5.1.18]
* 105987713: glutathione S-transferase A4-like [K00799; EC 2.5.1.18]
* 105987814: glutathione S-transferase A3-like [K00799; EC 2.5.1.18]
* 105987815: glutathione S-transferase A1 [K00799; EC 2.5.1.18]
* Mgst3 (105989689): microsomal glutathione S-transferase 3 [K00799; EC 2.5.1.18]
* Mgst1 (105992227): microsomal glutathione S-transferase 1 [K00799; EC 2.5.1.18]
* Mgst2 (105995680): microsomal glutathione S-transferase 2 [K00799; EC 2.5.1.18]
* 105997418: glutathione S-transferase Mu 2-like [K00799; EC 2.5.1.18]
* 105997419: glutathione S-transferase Mu 1-like [K00799; EC 2.5.1.18]
* 105997436: glutathione S-transferase Mu 2 [K00799; EC 2.5.1.18]
* 105997437: glutathione S-transferase Mu 1-like [K00799; EC 2.5.1.18]
* 105997438: glutathione S-transferase Mu 1-like isoform X1 [K00799; EC 2.5.1.18]
* 105997439: glutathione S-transferase Mu 1-like [K00799; EC 2.5.1.18]
* 105997442: glutathione S-transferase Mu 2 [K00799; EC 2.5.1.18]
* 105997443: glutathione S-transferase Mu 1-like [K00799; EC 2.5.1.18]
* Gstm3 (105997484): glutathione S-transferase Mu 3 [K00799; EC 2.5.1.18]
* Pik3cd (105999080): phosphatidylinositol 4,5-bisphosphate 3-kinase catalytic subunit delta isoform isoform X1 [K00922; EC 2.7.1.153]
* Pik3cb (105999614): phosphatidylinositol 4,5-bisphosphate 3-kinase catalytic subunit beta isoform [K00922; EC 2.7.1.153]
* 106000559: phosphatidylinositol 4,5-bisphosphate 3-kinase catalytic subunit delta isoform-like isoform X1 [K00922; EC 2.7.1.153]
* Pik3ca (106001473): phosphatidylinositol 4,5-bisphosphate 3-kinase catalytic subunit alpha isoform isoform X1 [K00922; EC 2.7.1.153]
* Wnt9a (105985165): wingless-type MMTV integration site family, member 9 [K01064]
* Wnt9b (105998517): wingless-type MMTV integration site family, member 9 [K01064]
* Pten (105986227): phosphatidylinositol 3,4,5-trisphosphate 3-phosphatase and dual-specificity protein phosphatase PTEN [K01110; EC 3.1.3.16, 3.1.3.48, 3.1.3.67]
* Plcg1 (105981663): 1-phosphatidylinositol 4,5-bisphosphate phosphodiesterase gamma-1 [K01116; EC 3.1.4.11]
* Wnt10b (105987493): wingless-type MMTV integration site family, member 10 [K01357]
* Wnt10a (106001405): wingless-type MMTV integration site family, member 10 [K01357]
* Wnt11 (105983983): wingless-type MMTV integration site family, member 11 [K01384]
* Wnt16 (105988365): wingless-type MMTV integration site family, member 16 [K01558]
* Apc (105988701): adenomatous polyposis coli protein isoform X1 [K02085]
* Apc2 (105990328): adenomatous polyposis coli protein 2 [K02085]
* Cdk4 (105989896): cyclin-dependent kinase 4 [K02089; EC 2.7.11.22]
* Cdk6 (105992920): cyclin-dependent kinase 6 [K02091; EC 2.7.11.22]
* Axin1 (105982203): axin-1 [K02157]
* Bad (105989249): bcl2-associated agonist of cell death isoform X1 [K02158]
* Bax (105994373): apoptosis regulator BAX [K02159]
* Fzd2 (105997502): frizzled 2 [K02235]
* Fzd3 (105991571): frizzled-3 [K02329]
* Dvl2 (105983459): segment polarity protein dishevelled [K02353]
* Dvl1 (105997083): segment polarity protein dishevelled [K02353]
* Dvl3 (105998365): segment polarity protein dishevelled [K02353]
* Fzd4 (105984094): frizzled 4 [K02354]
* Fzd8 (105980385): frizzled 5/8 [K02375]
* Fzd5 (105995255): frizzled 5/8 [K02375]
* Fzd6 (105982859): frizzled 6 [K02376]
* Fzd7 (105982596): frizzled 1/7 [K02432]
* Fzd1 (105992973): frizzled 1/7 [K02432]
* Tcf7 (105996789): transcription factor 7 isoform X1 [K02620]
* Pik3r1 (105985370): phosphatidylinositol 3-kinase regulatory subunit alpha isoform X1 [K02649]
* Pik3r3 (105986178): phosphatidylinositol 3-kinase regulatory subunit gamma [K02649]
* Prkca (106003156): protein kinase C alpha type [K02677; EC 2.7.11.13]
* Hras (105998617): GTPase HRas isoform X1 [K02833]
* Fzd10 (105990599): frizzled 9/10 [K02842]
* Fzd9 (105997310): frizzled 9/10 [K02842]
* Lrp5 (105989237): low density lipoprotein receptor-related protein 5/6 [K03068]
* Lrp6 (105992282): low density lipoprotein receptor-related protein 5/6 [K03068]
* Frat1 (105986579): frequently rearranged in advanced T-cell lymphomas 1 [K03069]
* Gsk3b (105987982): glycogen synthase kinase-3 beta isoform X1 [K03083; EC 2.7.11.26]
* Frat2 (105986580): frequently rearranged in advanced T-cell lymphomas 2 [K03096]
* Sos2 (105982575): son of sevenless homolog 2 [K03099]
* Sos1 (105986795): son of sevenless homolog 1 [K03099]
* Wnt1 (105987495): wingless-type MMTV integration site family, member 1 [K03209]
* Polk (105992438): DNA polymerase kappa isoform X1 [K03511; EC 2.7.7.7]
* Egfr (106000675): epidermal growth factor receptor [K04361; EC 2.7.10.1]
* Grb2 (106003155): growth factor receptor-bound protein 2 [K04364]
* Braf (105989470): serine/threonine-protein kinase B-raf [K04365; EC 2.7.11.1]
* Raf1 (105981244): RAF proto-oncogene serine/threonine-protein kinase [K04366; EC 2.7.11.1]
* Map2k1 (105981136): dual specificity mitogen-activated protein kinase kinase 1 [K04368; EC 2.7.12.2]
* Map2k2 (105990471): dual specificity mitogen-activated protein kinase kinase 2 [K04369; EC 2.7.12.2]
* Mapk3 (105981830): mitogen-activated protein kinase 3 [K04371; EC 2.7.11.24]
* Mapk1 (105997225): mitogen-activated protein kinase 1 [K04371; EC 2.7.11.24]
* Elk1 (106000305): ETS domain-containing protein Elk-1 [K04375]
* Myc (105992358): myc proto-oncogene protein [K04377]
* Axin2 (106000715): axin-2 [K04385]
* Tgfbr2 (105994860): TGF-beta receptor type-2 [K04388; EC 2.7.11.30]
* Gadd45a (105988868): growth arrest and DNA damage-inducible protein GADD45 alpha [K04402]
* Gadd45b (105990235): growth arrest and DNA damage-inducible protein GADD45 beta [K04402]
* Gadd45g (106001326): growth arrest and DNA damage-inducible protein GADD45 gamma [K04402]
* Tp53 (105983546): cellular tumor antigen p53 isoform X1 [K04451]
* Akt1 (105983045): RAC-alpha serine/threonine-protein kinase [K04456; EC 2.7.11.1]
* Akt3 (105986533): RAC-gamma serine/threonine-protein kinase isoform X1 [K04456; EC 2.7.11.1]
* Akt2 (105998099): RAC-beta serine/threonine-protein kinase [K04456; EC 2.7.11.1]
* Tcf7l1 (106000204): transcription factor 7-like 1 [K04490]
* Tcf7l2 (105986725): transcription factor 7-like 2 [K04491]
* Lef1 (105991153): lymphoid enhancer-binding factor 1 [K04492]
* Smad2 (105987654): mothers against decapentaplegic homolog 2 isoform X1 [K04500]
* Smad4 (105987581): mothers against decapentaplegic homolog 4 [K04501]
* Ccnd1 (105989065): G1/S-specific cyclin-D1 [K04503]
* Bcl2l1 (105981697): bcl-2-like protein 1 isoform X1 [K04570]
* Tgfbr1 (105990763): TGF-beta receptor type-1 [K04674; EC 2.7.11.30]
* Rps6kb1 (105983479): ribosomal protein S6 kinase beta-1 isoform X1 [K04688; EC 2.7.11.1]
* Rps6kb2 (105989224): ribosomal protein S6 kinase beta-2 [K04688; EC 2.7.11.1]
* 106001479: ribosomal protein S6 kinase beta-1 [K04688; EC 2.7.11.1]
* Igf1r (105982453): insulin-like growth factor 1 receptor [K05087; EC 2.7.10.1]
* Met (105988408): hepatocyte growth factor receptor [K05099; EC 2.7.10.1]
* Hgf (105992969): hepatocyte growth factor isoform X1 [K05460]
* Nfe2l2 (105996138): nuclear factor erythroid 2-related factor 2 [K05638]
* Actb (105990935): actin, cytoplasmic 1 [K05692]
* Actg1 (105998427): actin, cytoplasmic 2 [K05692]
* Plcg2 (105982979): 1-phosphatidylinositol 4,5-bisphosphate phosphodiesterase gamma-2 [K05859; EC 3.1.4.11]
* Shc1 (105984949): SHC-transforming protein 1 isoform X1 [K06279]
* Rb1 (105980484): retinoblastoma-associated protein isoform X1 [K06618]
* E2f3 (105996367): transcription factor E2F3 isoform X1 [K06620]
* 105988993: cyclin-dependent kinase inhibitor 2A-like [K06621]
* Cdkn1a (105995758): cyclin-dependent kinase inhibitor 1 [K06625]
* Mtor (105997410): serine/threonine-protein kinase mTOR [K07203; EC 2.7.11.1]
* Kras (105992272): GTPase KRas isoform X1 [K07827]
* Nras (105991947): GTPase NRas [K07828]
* Tgfa (105990143): protransforming growth factor alpha [K08774]
* Araf (106000303): serine/threonine-protein kinase A-Raf [K08845; EC 2.7.11.1]
* Csnk1a1 (105992610): casein kinase I isoform alpha isoform X1 [K08957; EC 2.7.11.1]
* 105997857: casein kinase I isoform alpha-like isoform X1 [K08957; EC 2.7.11.1]
* E2f2 (105997893): transcription factor E2F2 [K09389]
* Gab1 (105995676): GRB2-associated-binding protein 1 [K09593]
* Ddb2 (105996079): DNA damage-binding protein 2 isoform X1 [K10140]
* Keap1 (105999069): kelch-like ECH-associated protein 1 [K10456]
* Tert (105983792): telomerase reverse transcriptase [K11126; EC 2.7.7.49]
* Actl6a (105998869): actin-like protein 6A [K11340]
* Smarca2 (105987248): SWI/SNF-related matrix-associated actin-dependent regulator of chromatin subfamily A member 2/4 [K11647; EC 5.6.2.-]
* Smarca4 (105999059): SWI/SNF-related matrix-associated actin-dependent regulator of chromatin subfamily A member 2/4 [K11647; EC 5.6.2.-]
* Smarcb1 (105984349): SWI\/SNF-related matrix-associated actin-dependent regulator of chromatin subfamily B member 1 isoform X1 [K11648]
* Smarcc2 (105987151): SWI/SNF-related matrix-associated actin-dependent regulator of chromatin subfamily C [K11649]
* Smarcc1 (105994590): SWI/SNF-related matrix-associated actin-dependent regulator of chromatin subfamily C [K11649]
* Smarcd1 (105987549): SWI/SNF-related matrix-associated actin-dependent regulator of chromatin subfamily D [K11650]
* Smarcd3 (105993847): SWI/SNF-related matrix-associated actin-dependent regulator of chromatin subfamily D [K11650]
* Smarcd2 (105998527): SWI/SNF-related matrix-associated actin-dependent regulator of chromatin subfamily D [K11650]
* Smarce1 (106002281): SWI\/SNF-related matrix-associated actin-dependent regulator of chromatin subfamily E member 1 [K11651]
* Actl6b (105997360): actin-like protein 6B [K11652]
* Arid1b (105993660): AT-rich interactive domain-containing protein 1B [K11653]
* Arid1a (105999413): AT-rich interactive domain-containing protein 1A isoform X1 [K11653]
* Brd7 (105994442): bromodomain-containing protein 7 [K11723]
* Pbrm1 (105996597): protein polybromo-1 [K11757]
* Arid2 (105987453): AT-rich interactive domain-containing protein 2 [K11765]
* Tgfb1 (106000874): transforming growth factor beta-1 [K13375]
* Tgfb2 (105984796): transforming growth factor beta-2 isoform X1 [K13376]
* Tgfb3 (105983993): transforming growth factor beta-3 isoform X1 [K13377]
* Igf2 (105989243): insulin-like growth factor II [K13769]
* Bak1 (105999887): bcl-2 homologous antagonist/killer [K14021]
* Shc2 (105990314): SHC-transforming protein 2 [K17447]
* Shc3 (105990929): SHC-transforming protein 3 [K17448]
* Shc4 (105980977): SHC-transforming protein 4 [K17449]
* E2f1 (105981580): transcription factor E2F1 [K17454]
* Prkcb (105981822): protein kinase C beta type [K19662; EC 2.7.11.13]
* Prkcg (105994311): protein kinase C gamma type isoform X1 [K19663; EC 2.7.11.13]
* Txnrd1 (105989578): thioredoxin reductase 1, cytoplasmic isoform X1 [K22182; EC 1.8.1.9]
* Txnrd2 (105997223): thioredoxin reductase 2, mitochondrial isoform X1 [K22182; EC 1.8.1.9]
* Txnrd3 (105997766): thioredoxin reductase 3 [K22182; EC 1.8.1.9]
* Phf10 (105991834): BRG1-associated factor 45A [K22197]
* Dpf3 (105982739): zinc finger protein neuro-d4/cer-d4 [K22198]
* Dpf1 (105993144): zinc finger protein neuro-d4/cer-d4 [K22198]
* Smad3 (105981178): mothers against decapentaplegic homolog 3 [K23605]
* 105989131: glutathione S-transferase P-like [K23790; EC 2.5.1.18]
* 105989276: glutathione S-transferase P [K23790; EC 2.5.1.18]
